A KEGG organism pathway
Organism: Ewingella americana (Prokaryotes > Bacteria > Enterobacteria > Ewingella)
Genes are placed on KEGG's reference pathway by orthology. The organism may not use every step.
Only part of this genome's gene assignments is listed here.

Genes
GXP68_01425: prepilin peptidase [K02464; EC 3.4.23.43, 2.1.1.-]
secA (GXP68_17395): preprotein translocase subunit SecA [K03070; EC 7.4.2.8]
secB (GXP68_20740): protein-export chaperone SecB [K03071]
secD (GXP68_04430): protein translocase subunit SecD [K03072]
secE (GXP68_19815): preprotein translocase subunit SecE [K03073]
secF (GXP68_04435): protein translocase subunit SecF [K03074]
secG (GXP68_19200): preprotein translocase subunit SecG [K03075]
secY (GXP68_01535): preprotein translocase subunit SecY [K03076]
ffh (GXP68_16660): signal recognition particle protein [K03106; EC 3.6.5.4]
ftsY (GXP68_20140): signal recognition particle-docking protein FtsY [K03110]
tatE (GXP68_19945): twin-arginine translocase subunit TatE [K03116]
tatB (GXP68_19940): Sec-independent protein translocase subunit TatB [K03117]
tatC (GXP68_19935): Sec-independent protein translocase subunit TatC [K03118]
yajC (GXP68_04425): preprotein translocase subunit YajC [K03210]
yidC (GXP68_21290): membrane protein insertase YidC [K03217]
GXP68_05330: EscC/YscC/HrcC family type III secretion system outer membrane ring protein [K03219]
GXP68_05310: EscJ/YscJ/HrcJ family type III secretion inner membrane ring protein [K03222]
GXP68_05320: HrpE/YscL family type III secretion apparatus protein [K03223]
GXP68_05380: FliI/YscN family ATPase [K03224; EC 7.4.2.8]
GXP68_05365: hypothetical protein [K03225]
GXP68_05360: EscR/YscR/HrcR family type III secretion system export apparatus protein [K03226]
GXP68_05355: EscS/YscS/HrcS family type III secretion system export apparatus protein [K03227]
GXP68_05350: EscT/YscT/HrcT family type III secretion system export apparatus protein [K03228]
GXP68_05345: EscU/YscU/HrcU family type III secretion system export apparatus switch protein [K03229]
GXP68_05390: EscV/YscV/HrcV family type III secretion system export apparatus protein [K03230]
tatE (GXP68_15265): twin-arginine translocase subunit TatE [K03425]
GXP68_05395: YopN family type III secretion system gatekeeper subunit [K04058]
GXP68_09255: type VI secretion protein VasK [K11891]
tssM (GXP68_16910): type VI secretion system membrane subunit TssM [K11891]
GXP68_09335: DotU family type IV/VI secretion system protein [K11892]
GXP68_16915: DotU family type VI secretion system protein [K11892]
GXP68_09325: Hcp family type VI secretion system effector [K11903]
GXP68_12930: type VI secretion system tube protein Hcp [K11903]
GXP68_16885: type VI secretion system tube protein Hcp [K11903]
vgrG (GXP68_09295): type VI secretion system tip protein VgrG [K11904]
vgrG (GXP68_09315): type VI secretion system tip protein VgrG [K11904]
tssI (GXP68_16815): type VI secretion system tip protein VgrG [K11904]
vgrG (GXP68_22280): type VI secretion system tip protein VgrG [K11904]
tssJ (GXP68_09220): type VI secretion system lipoprotein TssJ [K11906]
tssJ (GXP68_12925): type VI secretion system lipoprotein TssJ [K11906]
tssJ (GXP68_16925): type VI secretion system lipoprotein TssJ [K11906]
tssH (GXP68_09320): type VI secretion system ATPase TssH [K11907]
tssH (GXP68_12970): type VI secretion system ATPase TssH [K11907]
tssH (GXP68_16825): type VI secretion system ATPase TssH [K11907]
tolC (GXP68_02230): outer membrane channel protein TolC [K12340]
secM (GXP68_17400): secA regulator SecM [K13301]

The pathway described above: Bacterial secretion system - Ewingella americana
KEGG pathway eame03070
Class: Environmental Information Processing > Membrane transport

Gram-negative bacteria secrete a wide range of proteins whose functions include biogenesis of organelles, such as pilli and flagella, nutrient acquisition, virulence, and efflux of drugs and other toxins. Six distinct secretion systems have been shown to mediate protein export through the inner and outer membranes of Gram-negative bacteria. These pathways are highly conserved throughout the Gram-negative bacterial species. In Gram-positive bacteria, secreted proteins are commonly translocated across the single membrane by the Sec pathway or the two-arginine (Tat) pathway.
